Organism: Cebus imitator. Proteins placed by automatic annotation (unreviewed entries).

Member: 4-hydroxybenzoate polyprenyltransferase (EC 2.5.1.39). Genes: COQ2 (A0A2K5RX61)
  an all-trans-polyprenyl diphosphate + 4-hydroxybenzoate = a 4-hydroxy-3-(all-trans-polyprenyl)benzoate + diphosphate [RHEA:44504]
  all-trans-decaprenyl diphosphate + 4-hydroxybenzoate = 4-hydroxy-3-(all-trans-decaprenyl)benzoate + diphosphate [RHEA:44564]
  all-trans-nonaprenyl diphosphate + 4-hydroxybenzoate = 4-hydroxy-3-(all-trans-nonaprenyl)benzoate + diphosphate [RHEA:17709]
Member: 4-hydroxybenzoate polyprenyltransferase (EC 2.5.1.39). Genes: UBIAD1 (A0A2K5PGM4)
  all-trans-decaprenyl diphosphate + 4-hydroxybenzoate = 4-hydroxy-3-(all-trans-decaprenyl)benzoate + diphosphate [RHEA:44564]
  menadiol + (2E,6E,10E)-geranylgeranyl diphosphate = menaquinol-4 + diphosphate [RHEA:74083]
Member: 2-methoxy-6-polyprenyl-1,4-benzoquinol methylase (EC 2.1.1.201). Genes: COQ5 (A0A2K5PDG2)
  2-methoxy-6-(all-trans-decaprenyl)benzene-1,4-diol + S-adenosyl-L-methionine = 5-methoxy-2-methyl-3-(all-trans-decaprenyl)benzene-1,4-diol + S-adenosyl-L-homocysteine + H(+) [RHEA:44764]
Member: 3-demethoxyubiquinol 3-hydroxylase (EC 1.14.99.60). Genes: COQ7 (A0A2K5PMM4)
  a 5-methoxy-2-methyl-3-(all-trans-polyprenyl)benzene-1,4-diol + AH2 + O2 = a 3-demethylubiquinol + A + H2O [RHEA:50908]
Member: polyprenyldihydroxybenzoate methyltransferase (EC 2.1.1.114); 3-demethylubiquinol 3-O-methyltransferase (EC 2.1.1.64). Genes: COQ3 (A0A2K5QHG0)
  a 3-demethylubiquinone + S-adenosyl-L-methionine = a ubiquinone + S-adenosyl-L-homocysteine [RHEA:81215]
  3,4-dihydroxy-5-(all-trans-decaprenyl)benzoate + S-adenosyl-L-methionine = 4-hydroxy-3-methoxy-5-(all-trans-decaprenyl)benzoate + S-adenosyl-L-homocysteine + H(+) [RHEA:44492]
  3-demethylubiquinol-10 + S-adenosyl-L-methionine = ubiquinol-10 + S-adenosyl-L-homocysteine + H(+) [RHEA:44412]
Member: 4-hydroxy-3-polyprenylbenzoate 5-hydroxylase (EC 1.14.15.45); 2-methoxy-6-polyprenylphenol 4-hydroxylase (EC 1.14.15.46). Genes: COQ6 (A0A2K5RLS2)
  4-hydroxy-3-(all-trans-decaprenyl)benzoate + 2 reduced [2Fe-2S]-[ferredoxin] + O2 + 2 H(+) = 3,4-dihydroxy-5-(all-trans-decaprenyl)benzoate + 2 oxidized [2Fe-2S]-[ferredoxin] + H2O [RHEA:81259]
  2-methoxy-6-(all-trans-decaprenyl)phenol + 2 reduced [2Fe-2S]-[ferredoxin] + O2 + 2 H(+) = 2-methoxy-6-(all-trans-decaprenyl)benzene-1,4-diol + 2 oxidized [2Fe-2S]-[ferredoxin] + H2O [RHEA:81295]
Member: 4-hydroxy-3-methoxy-5-polyprenylbenzoate decarboxylase (EC 4.1.1.130). Genes: COQ4 (A0A2K5Q3V0)
  4-hydroxy-3-methoxy-5-(all-trans-decaprenyl)benzoate + H(+) = 2-methoxy-6-(all-trans-decaprenyl)phenol + CO2 [RHEA:81275]
Member: 2-methoxy-6-polyprenylphenol 4-hydroxylase (EC 1.14.15.46); 4-hydroxy-3-polyprenylbenzoate 5-hydroxylase (EC 1.14.15.45). Genes: COQ6 (A0A2K5RLS4)
  2-methoxy-6-(all-trans-decaprenyl)phenol + 2 reduced [2Fe-2S]-[ferredoxin] + O2 + 2 H(+) = 2-methoxy-6-(all-trans-decaprenyl)benzene-1,4-diol + 2 oxidized [2Fe-2S]-[ferredoxin] + H2O [RHEA:81295]
  4-hydroxy-3-(all-trans-decaprenyl)benzoate + 2 reduced [2Fe-2S]-[ferredoxin] + O2 + 2 H(+) = 3,4-dihydroxy-5-(all-trans-decaprenyl)benzoate + 2 oxidized [2Fe-2S]-[ferredoxin] + H2O [RHEA:81259]
Other members. Genes: COQ8A (A0A2K5R0K9), COQ9 (A0A2K5RHX1)

Pathway: ubiquinone biosynthesis (cofactor biosynthesis) in Cebus imitator.
